S-adenosyl-L-methionine biosynthesis in Mariniflexile fucanivorans

Class: Amino-acid biosynthesis. Proteins placed by automatic annotation (unreviewed entries).

Sub-pathway: S-adenosyl-L-methionine from L-methionine
Step 1 of 1: methionine adenosyltransferase (EC 2.5.1.6). Genes: metK (EV196_105175, A0A4R1RHI9)
  L-methionine + ATP + H2O = S-adenosyl-L-methionine + phosphate + diphosphate [RHEA:21080]
